A KEGG organism pathway
Organism: Perognathus longimembris pacificus (Pacific pocket mouse) (Eukaryotes > Animals > Mammals > Rodents)
Derived from the reference map by orthology, which does not show that the pathway is active here.

## Interactions and regulation (reference wiring, genes placed by orthology)
- Ghrh activates Ghrhr.
- Ghrhr activates 125352423 [GNAS]/125353923 [GNAS].
- 125352423 [GNAS]/125353923 [GNAS] activates Adcy1 group (Adcy1, Adcy2, Adcy3, Adcy4, Adcy5, Adcy6, Adcy7, Adcy8, Adcy9, Adcy10, 125345042 [ADCY4], 125352606 [ADCY10]).
- Adcy1 group activates 3',5'-Cyclic AMP.
- 3',5'-Cyclic AMP activates Prkaca/Prkacb.
- Prkaca/Prkacb activates Creb1 group (Creb1, Atf2, Atf4, Creb3, Creb3l2, Creb3l3, Creb3l4, Creb3l1, Creb5, Atf6b) by phosphorylation.
- Prkaca/Prkacb indirectly activates Cacna1s group (Cacna1s, Cacna1c, Cacna1d, Cacna1f).
- Creb1 group induces expression of Pou1f1 and Fos.
- Fos induces expression of Gh1.
- Pou1f1 induces expression of Gh1.
- Sst activates Sstr1 group (Sstr1, Sstr2, Sstr3, Sstr5).
- Sstr1 group activates Gnai2/Gnai1/Gnai3.
- Gnai2/Gnai1/Gnai3 inhibits Adcy1 group.
- Ghrl activates Ghsr.
- Ghsr activates Gnaq/Gna11.
- Ghsr binds Mrap2.
- Gnaq/Gna11 activates Plcb2 group (Plcb2, Plcb4, Plcb1, Plcb3).
- Plcb2 group activates Diacylglycerol and D-myo-Inositol 1,4,5-trisphosphate.
- Diacylglycerol activates Prkca/Prkcb/Prkcg.
- D-myo-Inositol 1,4,5-trisphosphate activates Itpr1/Itpr2/Itpr3.
- Calcium cation activates Prkca/Prkcb/Prkcg.
- Prkca/Prkcb/Prkcg activates Cacna1s group.
- Gh1 activates Ghr.
- Ghr activates Jak2.
- Jak2 activates Plcg1/Plcg2, Shc1 group (Shc1, Shc2, Shc3, Shc4), Stat1 group (Stat1, Stat3, Stat5b, 125366352 [STAT5A]), Irs1 group (Irs1, Irs2, Irs4, 125367642 [IRS3]) and Ptk2.
- Plcg1/Plcg2 activates Diacylglycerol and D-myo-Inositol 1,4,5-trisphosphate.
- Shc1 group activates Grb2.
- Grb2 activates Sos1/Sos2.
- Sos1/Sos2 activates Hras/Kras/Nras.
- Hras/Kras/Nras activates Raf1.
- Raf1 activates Map2k1/Map2k2 by phosphorylation.
- Map2k1/Map2k2 activates Mapk3/Mapk1 by phosphorylation.
- Mapk3/Mapk1 induces expression of Igf1, Junb, Socs1/Socs2/Socs3, Igfals/125340404 [IGFALS], Fos and Igfbp3.
- Irs1 group activates Pik3r2 group (Pik3r2, Pik3r3, Pik3r1, Pik3cb, Pik3ca, Pik3cd).
- Pik3r2 group activates Akt2 group (Akt2, Akt3, Akt1, 125363440 [AKT]).
- Akt2 group inhibits Gsk3b.
- Akt2 group indirectly activates Mtor.
- Mtor induces expression of Igf1, Junb, Socs1/Socs2/Socs3, Igfals/125340404 [IGFALS], Fos and Igfbp3.
- Gsk3b represses expression of Igf1, Junb, Socs1/Socs2/Socs3, Igfals/125340404 [IGFALS], Fos and Igfbp3.
- Stat1 group induces expression of Igf1, Junb, Socs1/Socs2/Socs3, Igfals/125340404 [IGFALS], Fos and Igfbp3.
- Ptk2 activates Bcar1 and Crkl/Crk.
- Crkl/Crk activates Map3k1.
- Map3k1 activates Map2k3/Map2k4/Map2k6 by phosphorylation.
- Map2k3/Map2k4/Map2k6 activates Mapk9/Mapk8/Mapk10 and Mapk13 group (Mapk13, Mapk14, Mapk11, Mapk12) by phosphorylation.
- Bcar1 activates Map3k1.

## Genes
- Pik3cb (125342393): phosphatidylinositol 4,5-bisphosphate 3-kinase catalytic subunit beta isoform [K00922; EC 2.7.1.153]
- Pik3ca (125351954): phosphatidylinositol 4,5-bisphosphate 3-kinase catalytic subunit alpha isoform [K00922; EC 2.7.1.153]
- Pik3cd (125354550): LOW QUALITY PROTEIN: phosphatidylinositol 4,5-bisphosphate 3-kinase catalytic subunit delta isoform [K00922; EC 2.7.1.153]
- Plcg1 (125353663): 1-phosphatidylinositol 4,5-bisphosphate phosphodiesterase gamma-1 isoform X1 [K01116; EC 3.1.4.11]
- Pik3r2 (125348916): phosphatidylinositol 3-kinase regulatory subunit beta [K02649]
- Pik3r3 (125355095): phosphatidylinositol 3-kinase regulatory subunit gamma [K02649]
- Pik3r1 (125367817): phosphatidylinositol 3-kinase regulatory subunit alpha isoform X1 [K02649]
- Prkca (125366443): LOW QUALITY PROTEIN: protein kinase C alpha type [K02677; EC 2.7.11.13]
- Hras (125362333): GTPase HRas isoform X1 [K02833]
- Gsk3b (125351736): glycogen synthase kinase-3 beta isoform X1 [K03083; EC 2.7.11.26]
- Sos1 (125356532): son of sevenless homolog 1 isoform X1 [K03099]
- Sos2 (125363420): son of sevenless homolog 2 isoform X1 [K03099]
- Sstr1 (125363373): somatostatin receptor type 1 [K04217]
- Sstr2 (125365272): somatostatin receptor type 2 [K04218]
- Sstr3 (125353743): somatostatin receptor type 3 [K04219]
- Sstr5 (125340778): somatostatin receptor type 5 [K04221]
- Ghsr (125351973): growth hormone secretagogue receptor type 1 [K04284]
- Prkaca (125348811): cAMP-dependent protein kinase catalytic subunit alpha [K04345; EC 2.7.11.11]
- Prkacb (125355340): LOW QUALITY PROTEIN: cAMP-dependent protein kinase catalytic subunit beta [K04345; EC 2.7.11.11]
- Grb2 (125365698): growth factor receptor-bound protein 2 isoform X1 [K04364]
- Raf1 (125358819): RAF proto-oncogene serine/threonine-protein kinase isoform X1 [K04366; EC 2.7.11.1]
- Map2k1 (125340362): dual specificity mitogen-activated protein kinase kinase 1 [K04368; EC 2.7.12.2]
- Map2k2 (125348606): dual specificity mitogen-activated protein kinase kinase 2 [K04369; EC 2.7.12.2]
- Mapk3 (125340801): mitogen-activated protein kinase 3 [K04371; EC 2.7.11.24]
- Mapk1 (125349325): mitogen-activated protein kinase 1 [K04371; EC 2.7.11.24]
- Atf4 (125358158): cyclic AMP-dependent transcription factor ATF-4 [K04374]
- Fos (125363230): protein c-Fos [K04379]
- Map3k1 (125367414): mitogen-activated protein kinase kinase kinase 1 isoform X1 [K04416; EC 2.7.11.25]
- Map2k4 (125366471): dual specificity mitogen-activated protein kinase kinase 4 isoform X1 [K04430; EC 2.7.12.2]
- Map2k3 (125366093): dual specificity mitogen-activated protein kinase kinase 3 [K04432; EC 2.7.12.2]
- Map2k6 (125365364): dual specificity mitogen-activated protein kinase kinase 6 isoform X1 [K04433; EC 2.7.12.2]
- Crkl (125349344): crk-like protein [K04438]
- Crk (125365521): adapter molecule crk isoform X1 [K04438]
- Mapk9 (125341845): mitogen-activated protein kinase 9 isoform X1 [K04440; EC 2.7.11.24]
- Mapk8 (125346549): mitogen-activated protein kinase 8 isoform X1 [K04440; EC 2.7.11.24]
- Mapk10 (125364712): mitogen-activated protein kinase 10 isoform X1 [K04440; EC 2.7.11.24]
- Mapk13 (125352181): mitogen-activated protein kinase 13 [K04441; EC 2.7.11.24]
- Mapk14 (125352654): mitogen-activated protein kinase 14 isoform X1 [K04441; EC 2.7.11.24]
- Mapk11 (125356681): LOW QUALITY PROTEIN: mitogen-activated protein kinase 11 [K04441; EC 2.7.11.24]
- Mapk12 (125357039): mitogen-activated protein kinase 12 isoform X1 [K04441; EC 2.7.11.24]
- Jak2 (125339535): tyrosine-protein kinase JAK2 [K04447; EC 2.7.10.2]
- Atf2 (125350538): LOW QUALITY PROTEIN: cyclic AMP-dependent transcription factor ATF-2 [K04450]
- Akt2 (125338979): RAC-beta serine/threonine-protein kinase [K04456; EC 2.7.11.1]
- Akt3 (125359645): RAC-gamma serine/threonine-protein kinase isoform X1 [K04456; EC 2.7.11.1]
- 125363440: RAC serine/threonine-protein kinase [K04456; EC 2.7.11.1]
- Akt1 (125363452): RAC-alpha serine/threonine-protein kinase [K04456; EC 2.7.11.1]
- Crebbp (125340965): CREB-binding protein isoform X1 [K04498; EC 2.3.1.48]
- Ep300 (125357982): histone acetyltransferase p300 isoform X1 [K04498; EC 2.3.1.48]
- Ghrhr (125345757): growth hormone-releasing hormone receptor [K04584]
- Gnai2 (125342659): guanine nucleotide-binding protein G(i) subunit alpha-2 [K04630]
- Gnai1 (125346949): guanine nucleotide-binding protein G(i) subunit alpha-1 [K04630]
- Gnai3 (125363844): guanine nucleotide-binding protein G(i) subunit alpha-3 [K04630]
- 125352423: neuroendocrine secretory protein 55-like [K04632]
- 125353923: guanine nucleotide-binding protein G(s) subunit alpha isoforms XLas isoform X1 [K04632]
- Gnaq (125340416): guanine nucleotide-binding protein G(q) subunit alpha [K04634]
- Gna11 (125348648): guanine nucleotide-binding protein subunit alpha-11 [K04635]
- Stat3 (125366353): signal transducer and activator of transcription 3 isoform X1 [K04692]
- Socs1 (125340643): suppressor of cytokine signaling 1 [K04694]
- Socs2 (125360252): suppressor of cytokine signaling 2 [K04695]
- Socs3 (125365407): suppressor of cytokine signaling 3 [K04696]
- Cacna1c (125342716): LOW QUALITY PROTEIN: voltage-dependent L-type calcium channel subunit alpha-1C [K04850]
- Cacna1d (125358578): voltage-dependent L-type calcium channel subunit alpha-1D isoform X1 [K04851]
- Cacna1f (125343296): voltage-dependent L-type calcium channel subunit alpha-1F [K04853]
- Cacna1s (125360227): LOW QUALITY PROTEIN: voltage-dependent L-type calcium channel subunit alpha-1S [K04857]
- Itpr1 (125358763): inositol 1,4,5-trisphosphate receptor type 1 isoform X1 [K04958]
- Itpr2 (125342841): LOW QUALITY PROTEIN: inositol 1,4,5-trisphosphate receptor type 2 [K04959]
- Itpr3 (125352691): inositol 1,4,5-trisphosphate receptor type 3 [K04960]
- Ghr (125367503): growth hormone receptor [K05080]
- Sst (125351315): somatostatin [K05237]
- Ghrl (125358804): ghrelin [K05254]
- Ghrh (125353742): growth hormone-releasing hormone [K05260]
- Gh1 (125366293): somatotropin [K05438]
- Igf1 (125359379): insulin-like growth factor I isoform X1 [K05459]
- Ptk2 (125360764): focal adhesion kinase 1 isoform X1 [K05725; EC 2.7.10.2]
- Bcar1 (125358177): LOW QUALITY PROTEIN: breast cancer anti-estrogen resistance protein 1 [K05726]
- Plcb2 (125340765): 1-phosphatidylinositol 4,5-bisphosphate phosphodiesterase beta-2 isoform X1 [K05858; EC 3.1.4.11]
- Plcb4 (125353265): 1-phosphatidylinositol 4,5-bisphosphate phosphodiesterase beta-4 isoform X1 [K05858; EC 3.1.4.11]
- Plcb1 (125353267): 1-phosphatidylinositol 4,5-bisphosphate phosphodiesterase beta-1 isoform X1 [K05858; EC 3.1.4.11]
- Plcb3 (125362680): 1-phosphatidylinositol 4,5-bisphosphate phosphodiesterase beta-3 isoform X1 [K05858; EC 3.1.4.11]
- Plcg2 (125357867): LOW QUALITY PROTEIN: 1-phosphatidylinositol 4,5-bisphosphate phosphodiesterase gamma-2 [K05859; EC 3.1.4.11]
- Creb1 (125350355): cyclic AMP-responsive element-binding protein 1 isoform X1 [K05870]
- Shc1 (125360001): SHC-transforming protein 1 isoform X1 [K06279]
- Irs2 (125348108): insulin receptor substrate 2 [K07187]
- Mtor (125354571): serine/threonine-protein kinase mTOR [K07203; EC 2.7.11.1]
- Kras (125342925): GTPase KRas isoform X1 [K07827]
- Nras (125355453): GTPase NRas [K07828]
- Adcy1 (125345732): adenylate cyclase type 1 [K08041; EC 4.6.1.1]
- Adcy2 (125367715): adenylate cyclase type 2 [K08042; EC 4.6.1.1]
- Adcy3 (125356676): adenylate cyclase type 3 isoform X1 [K08043; EC 4.6.1.1]
- 125345042: adenylate cyclase 4 [K08044; EC 4.6.1.1]
- Adcy4 (125363469): LOW QUALITY PROTEIN: adenylate cyclase type 4 [K08044; EC 4.6.1.1]
- Adcy5 (125351778): adenylate cyclase type 5 [K08045; EC 4.6.1.1]
- Adcy6 (125365347): adenylate cyclase type 6 isoform X1 [K08046; EC 4.6.1.1]
- Adcy7 (125358478): adenylate cyclase type 7 isoform X1 [K08047; EC 4.6.1.1]
- Adcy8 (125360503): adenylate cyclase type 8 isoform X1 [K08048; EC 4.6.1.1]
- Adcy9 (125340976): adenylate cyclase type 9 isoform X1 [K08049; EC 4.6.1.1]
- Junb (125348848): transcription factor JunB [K09028]
- Creb5 (125346776): cyclic AMP-responsive element-binding protein 5 isoform X1 [K09047]
- Creb3 (125339860): cyclic AMP-responsive element-binding protein 3 isoform X1 [K09048]
- Creb3l2 (125347188): cyclic AMP-responsive element-binding protein 3-like protein 2 [K09048]
- Creb3l3 (125348600): cyclic AMP-responsive element-binding protein 3-like protein 3 [K09048]
- Creb3l4 (125359105): cyclic AMP-responsive element-binding protein 3-like protein 4 [K09048]
- Creb3l1 (125362185): cyclic AMP-responsive element-binding protein 3-like protein 1 isoform X1 [K09048]
- Atf6b (125352747): cyclic AMP-dependent transcription factor ATF-6 beta isoform X1 [K09049]
- Pou1f1 (125351248): pituitary-specific positive transcription factor 1 isoform X1 [K09363]
- Igfbp3 (125346639): insulin-like growth factor-binding protein 3 [K10138]
- Stat1 (125350458): signal transducer and activator of transcription 1-alpha/beta [K11220]
- 125366352: signal transducer and activator of transcription 5A [K11223]
- Stat5b (125365131): signal transducer and activator of transcription 5B isoform X1 [K11224]
- 125352606: adenylate cyclase 10 [K11265; EC 4.6.1.1]
- Adcy10 (125359284): adenylate cyclase 10 [K11265; EC 4.6.1.1]
- Irs1 (125350245): insulin receptor substrate 1 [K16172]
- 125340404: insulin-like growth factor-binding protein complex acid labile subunit [K17256]
- Igfals (125340405): insulin-like growth factor-binding protein complex acid labile subunit [K17256]
- 125367642: insulin receptor substrate 3 [K17445]
- Irs4 (125344181): insulin receptor substrate 4 [K17446]
- Shc2 (125347922): SHC-transforming protein 2 [K17447]
- Shc3 (125355540): SHC-transforming protein 3 [K17448]
- Shc4 (125340436): SHC-transforming protein 4 [K17449]
- Prkcb (125340531): protein kinase C beta type isoform X1 [K19662; EC 2.7.11.13]
- Prkcg (125338673): protein kinase C gamma type [K19663; EC 2.7.11.13]
- Mrap2 (125357777): melanocortin-2 receptor accessory protein 2 [K25968]

Name of this pathway: Growth hormone synthesis, secretion and action - Perognathus longimembris pacificus (Pacific pocket mouse)
KEGG pathway plop04935
Class: Organismal Systems > Endocrine system
